7,8-dihydroneopterin triphosphate biosynthesis in Leekyejoonella antrihumi

Class: Cofactor biosynthesis. Proteins placed by automatic annotation (unreviewed entries).

Sub-pathway: 7,8-dihydroneopterin triphosphate from GTP
Step 1 of 1: GTP cyclohydrolase I (EC 3.5.4.16). Genes: folE (FGL98_20255, A0A563DVD5), folE (FGL98_05720, A0A563E5J1)
  GTP + H2O = 7,8-dihydroneopterin 3'-triphosphate + formate + H(+) [RHEA:17473]
